Organism: Manihot esculenta
Source: MapMan bin assignment (MapMan store resource 540) (part 1 of 2)

C2C2 transcription factor superfamily (129):
LOC110615597, LOC110612205, LOC110612438, LOC110626992, LOC110628783, LOC110623694, LOC110626151, LOC110614198, LOC110612825, LOC110605530, LOC110603163, LOC110622472, LOC110627103, LOC110619771, LOC110620354, LOC110614713, LOC110617714, LOC110616574, LOC110605904, LOC110625382, LOC110629350, LOC110617582, LOC110601107, LOC110601984, LOC110608516,
LOC110614744, LOC110608678, LOC110630525, LOC110607359, LOC110626985, LOC110610032, LOC110625970, LOC110620096, LOC110621019, manes.08g113300, LOC110604522, LOC110600274, LOC110603465, LOC110628981, LOC110631097, LOC110613127, LOC110623012, LOC110629577, LOC110604127, LOC110622624, LOC110615668, manes.10g127600, LOC110604729, LOC110616539, manes.03g111600,
LOC110601044, LOC110603489, LOC110603472, LOC110620482, LOC110620973, LOC110631059, LOC110614334, LOC110600068, LOC110609848, LOC110605654, LOC110627822, LOC110613946, LOC110616908, LOC110630073, LOC110622593, LOC110620024, LOC110603966, LOC110606735, LOC110627762, LOC110603192, LOC110624383, LOC110613055, LOC110606942, LOC110614052, LOC110625619,
LOC110603144, LOC110612938, LOC110627559, LOC110614856, LOC110630896, LOC110611028, LOC110625483, LOC110629622, LOC110622651, LOC110617789, LOC110615357, LOC110630890, LOC110618750, LOC110629194, LOC110625373, manes.11g101000, LOC110619573, LOC110614424, LOC110611478, LOC110626039, LOC110615272, LOC110618040, LOC110626916, LOC110615448, manes.12g026500,
LOC110610821, LOC110607013, LOC110609260, LOC110630905, LOC110601068, LOC110612360, LOC110629958, LOC110622223, manes.02g094300, LOC110610666, LOC110616227, LOC110626034, LOC110623161, manes.s099400, LOC110611423, LOC110619452, LOC110600375, manes.s086200, LOC110604808, LOC110613178, LOC110625901, LOC110616631, LOC110622414, LOC110602133, LOC110601041,
LOC110629724, LOC110615690, LOC110620305, LOC110625083

Transcription factor (7):
LOC110604793, LOC110606800, LOC110614167, LOC110617074, LOC110620397, LOC110626568, LOC110631413

Transcription factor (6):
- LOC110618006 (ETHYLENE INSENSITIVE 3-like 3 protein)
- LOC110614197 (protein ETHYLENE INSENSITIVE 3)
- LOC110629757 (putative ETHYLENE INSENSITIVE 3-like 4 protein)
- LOC110629756 (putative ETHYLENE INSENSITIVE 3-like 4 protein)
- LOC110599977 (ETHYLENE INSENSITIVE 3-like 3 protein)
- manes.03g139600

Transcription factor (77):
LOC110600007 LOC110600975 LOC110601220 LOC110601491 LOC110601590 LOC110601687 LOC110602217 LOC110602443 LOC110602817 LOC110603453 LOC110605206 LOC110607045 LOC110607142 LOC110608527 LOC110608806 LOC110608879 LOC110608910 LOC110608996 LOC110608998 LOC110609118 LOC110609146 LOC110609355 LOC110609357 LOC110609741 LOC110609886
LOC110610269 LOC110611056 LOC110611252 LOC110611456 LOC110613705 LOC110614150 LOC110615259 LOC110615477 LOC110616345 LOC110617377 LOC110619143 LOC110619946 LOC110620475 LOC110620486 LOC110621500 LOC110621541 LOC110621698 LOC110622028 LOC110622117 LOC110622382 LOC110622628 LOC110622712 LOC110622799 LOC110623314 LOC110624675
LOC110625169 LOC110625611 LOC110626197 LOC110626199 LOC110626744 LOC110627285 LOC110627486 LOC110627921 LOC110628486 LOC110629503 LOC110630139 LOC110630447 LOC110630459 LOC110630531 LOC110630715 LOC110630975 LOC110631170 LOC122721547 manes.02g058800 manes.02g131000 manes.03g121000 manes.03g137800 manes.03g203700 manes.10g106600 manes.15g078700
manes.15g078800 manes.s025700

Transcription factor (31):
LOC110630152 LOC110628904 LOC110630776 LOC110620163 LOC110610764 LOC110615064 LOC110622482 LOC110602948 LOC110620502 LOC110609775 LOC110628248 LOC110603569 LOC110620422 LOC110602562 LOC110605626 LOC110614898 manes.03g020500 LOC110602304 LOC110602350 LOC110623021 LOC110605100 LOC110611051 LOC110608591 LOC110606095 LOC110609383
LOC110611125 manes.s044100 LOC110628020 LOC110604176 LOC110618738 LOC110604102

Transcription factor (81):
LOC110618560, LOC110614643, LOC110630551, LOC110625821, LOC110600414, LOC110602604, LOC110624232, LOC110615940, LOC110623167, LOC110625301, LOC110617226, LOC110622857, LOC110614960, LOC110627257, LOC110618782, manes.14g030700, LOC110624580, manes.11g013500, LOC110615943, LOC110620007, LOC110610028, LOC110606129, LOC110606968, LOC110619603, LOC110622730,
LOC110630546, manes.07g046000, LOC110607026, LOC110617901, LOC110615359, LOC110609916, LOC110628640, LOC110609794, LOC110605045, LOC110610988, manes.02g059100, manes.s027000, manes.10g093900, LOC110620915, LOC110618915, LOC110617003, LOC110616063, LOC110603646, manes.13g103700, manes.s037600, LOC110607164, LOC110622866, LOC110601998, manes.15g190500, manes.05g188100,
LOC110604786, LOC110622330, LOC110625562, manes.16g116000, LOC110625079, LOC110618429, LOC110601999, LOC122721508, LOC110624268, manes.02g085500, manes.18g055600, LOC110607096, LOC110616822, LOC110610171, manes.12g119300, LOC110616214, LOC110604784, LOC110616349, LOC110615463, LOC110599816, LOC110630814, LOC110605776, LOC110622095, LOC110606202, manes.15g119600,
LOC110600343, manes.12g122200, LOC110608582, LOC110629731, LOC110618684, LOC122721363

Transcription factor (147):
- LOC110604471 (zinc finger protein 4)
- LOC110613296 (zinc finger protein 1)
- LOC110628682 (protein SENSITIVE TO PROTON RHIZOTOXICITY 1)
- LOC110627832 (protein LATE FLOWERING)
- LOC110605488 (protein indeterminate-domain 5, chloroplastic)
- LOC110609298 (uncharacterized LOC110609298)
- LOC110609974 (zinc finger protein 6)
- LOC110625348 (zinc finger protein ZAT5)
- LOC110631336 (zinc finger protein WIP2)
- LOC110616470 (zinc finger protein WIP6)
- LOC110604519 (zinc finger protein SHOOT GRAVITROPISM 5-like)
- LOC110615870 (protein indeterminate-domain 12)
- LOC110626977 (zinc finger protein ZAT12)
- LOC110611024 (zinc finger protein 3)
- LOC110610401
- LOC110615278 (uncharacterized LOC110615278)
- LOC110601034
- LOC110600776 (zinc finger protein SHOOT GRAVITROPISM 5)
- LOC110617446 (uncharacterized LOC110617446)
- LOC110613610 (zinc finger protein WIP3)
- LOC110610610 (zinc finger protein KNUCKLES)
- LOC110618678 (zinc finger protein ZAT10)
- manes.01g006900
- LOC110602527
- LOC110614802 (zinc finger protein 11)
- LOC110606149 (uncharacterized LOC110606149)
- LOC110615020 (zinc finger protein 7)
- LOC110629924 (protein LATE FLOWERING)
- LOC110604237 (zinc finger protein 3)
- LOC110620943 (zinc finger protein WIP2)
- LOC110622010
- LOC110600779 (uncharacterized LOC110600779)
- LOC110611473 (uncharacterized LOC110611473)
- LOC110623518 (uncharacterized LOC110623518)
- LOC110629569
- manes.02g036900
- LOC110609691 (uncharacterized LOC110609691)
- LOC110617680 (uncharacterized LOC110617680)
- LOC110613958 (zinc finger protein BALDIBIS)
- LOC110610892 (uncharacterized LOC110610892)
- LOC110608712 (zinc finger protein 197)
- LOC110621680 (zinc finger protein ZAT4)
- LOC110605474 (protein indeterminate-domain 5, chloroplastic)
- LOC110608614 (uncharacterized LOC110608614)
- LOC110617585 (uncharacterized LOC110617585)
- LOC110614370 (zinc finger protein GAI-ASSOCIATED FACTOR 1)
- LOC110613601 (protein indeterminate-domain 7)
- LOC110620309 (zinc finger protein GAI-ASSOCIATED FACTOR 1)
- LOC110600431 (uncharacterized LOC110600431)
- LOC110620328 (zinc finger protein JACKDAW)
- LOC110619377 (zinc finger protein 4)
- LOC110617092 (zinc finger protein GIS3)
- LOC110620938 (zinc finger protein ZAT9)
- LOC110616246 (zinc finger protein 6)
- LOC110609998 (uncharacterized LOC110609998)
- manes.s010100
- LOC110627876 (protein METHYLENE BLUE SENSITIVITY 1)
- LOC110624430 (zinc finger protein ZAT10)
- LOC110599726 (uncharacterized LOC110599726)
- LOC110618195 (zinc finger protein ZAT1)
- LOC110611299 (protein SUPPRESSOR OF FRI 4)
- LOC110610393 (zinc finger protein 11)
- LOC110629491 (uncharacterized LOC110629491)
- LOC110599982 (zinc finger protein 4)
- LOC110609695 (protein SENSITIVE TO PROTON RHIZOTOXICITY 1)
- LOC110626132 (zinc finger protein ZAT5)
- LOC110628740 (zinc finger protein 6)
- LOC110614918 (zinc finger protein ZAT4)
- LOC110625106 (zinc finger protein ZAT11)
- LOC110609713 (zinc finger protein ZAT4)
- manes.04g090500
- LOC110624606 (zinc finger protein WIP2)
- LOC110611891 (protein indeterminate-domain 12)
- manes.s002300
- LOC110626645 (zinc finger protein 3)
- LOC110602325 (protein indeterminate-domain 5, chloroplastic)
- LOC110621662 (zinc finger protein ZAT5)
- LOC110620018 (zinc finger protein 3)
- LOC110613853 (zinc finger protein ZAT11)
- LOC110622198 (zinc finger protein WIP2)
- LOC110616285
- LOC110618430 (zinc finger protein 10)
- LOC110607083 (zinc finger protein ZAT10)
- LOC110625973 (zinc finger protein WIP3)
- manes.01g225300
- LOC110613885 (protein indeterminate-domain 12)
- LOC110618305 (zinc finger protein WIP2)
- LOC110614010 (protein SENSITIVE TO PROTON RHIZOTOXICITY 2)
- LOC110623701 (zinc finger protein ZAT11)
- LOC110600165 (uncharacterized LOC110600165)
- LOC110631002 (zinc finger protein WIP6)
- LOC110625753 (zinc finger protein KNUCKLES)
- LOC110626703 (zinc finger protein BALDIBIS)
- LOC110600606 (zinc finger protein 2)
- LOC110618297 (zinc finger protein ZAT9)
- LOC110600836 (protein indeterminate-domain 5, chloroplastic)
- LOC110601019 (uncharacterized LOC110601019)
- LOC110625855 (protein SENSITIVE TO PROTON RHIZOTOXICITY 2)
- LOC110615495 (uncharacterized LOC110615495)
- manes.08g099700
- LOC110630365 (zinc finger protein 4)
- manes.15g006800
- LOC110620317 (zinc finger protein ZAT3)
- manes.01g006500
- LOC110606768 (protein SENSITIVE TO PROTON RHIZOTOXICITY 1)
- LOC110629540 (zinc finger protein NUTCRACKER)
- LOC110620558 (zinc finger protein 8)
- LOC110613222 (zinc finger protein ZAT5)
- LOC110627995 (zinc finger protein ZAT10)
- LOC110614530 (uncharacterized LOC110614530)
- LOC110630273 (protein METHYLENE BLUE SENSITIVITY 1)
- LOC110623777 (zinc finger protein 10)
- manes.01g006600
- LOC110617163 (zinc finger protein 84)
- LOC110622331 (zinc finger protein 8)
- LOC110619670 (zinc finger protein ZAT5)
- LOC110613321 (zinc finger protein ZAT3)
- LOC110622882 (E3 ubiquitin-protein ligase ZNF598)
- LOC110623705 (zinc finger protein ZAT3)
- LOC110629782 (zinc finger protein GAI-ASSOCIATED FACTOR 1)
- LOC110611318
- LOC110610153 (zinc finger protein 4)
- LOC110616825 (protein indeterminate-domain 16)
- LOC110627919 (zinc finger protein MAGPIE)
- LOC110622212 (zinc finger protein GAI-ASSOCIATED FACTOR 1)
- LOC110631139 (protein indeterminate-domain 16)
- LOC110614331 (zinc finger protein ZAT10)
- LOC110615054 (zinc finger protein GAI-ASSOCIATED FACTOR 1)
- LOC110620676 (zinc finger protein 10)
- LOC110600446 (zinc finger protein ZAT9)
- LOC110614857 (uncharacterized LOC110614857)
- LOC110602260 (zinc finger protein 4)
- LOC110626130 (zinc finger protein 1)
- LOC110605554 (zinc finger protein 10)
- LOC110604425
- LOC110631282 (zinc finger protein GIS3)
- LOC110608816 (protein TRANSPARENT TESTA 1)
- LOC110615088 (zinc finger protein 5)
- LOC110612707 (zinc finger protein 3)
- LOC110622855 (zinc finger protein JACKDAW)
- LOC110619570 (zinc finger protein ZAT12)
- LOC110614917 (zinc finger protein ZAT9)
- LOC110608798
- LOC110603568 (uncharacterized LOC110603568)
- LOC110628698 (zinc finger protein 7)
- LOC110626883 (protein indeterminate-domain 7)
- LOC110623603 (zinc finger protein ZAT5)

Transcription factor (46):
LOC110602191, LOC110626180, LOC110630154, LOC110617160, LOC110612288, LOC110605328, manes.08g129400, LOC110603718, LOC110604147, LOC110630732, LOC110628654, LOC110630583, LOC110610078, LOC110626293, LOC110606740, manes.03g137900, LOC110628399, LOC110628089, LOC110617463, LOC110611459, LOC110602243, LOC110623905, LOC110627885, LOC110623223, LOC110622317,
LOC110628999, LOC110620878, LOC110608756, LOC110617159, LOC110622957, LOC110624855, LOC110601939, LOC110611349, LOC110605160, LOC110612151, LOC110623676, LOC110599648, LOC110615524, manes.08g001900, LOC110599647, LOC110621420, LOC110631331, LOC110613614, LOC110599769, LOC110606570, LOC110617440

Transcription factor (110):
LOC110600117 LOC110600466 LOC110600782 LOC110601002 LOC110601051 LOC110601397 LOC110602524 LOC110602913 LOC110603114 LOC110603278 LOC110603687 LOC110604159 LOC110604208 LOC110604223 LOC110604370 LOC110604378 LOC110604725 LOC110605054 LOC110605623 LOC110605637 LOC110605785 LOC110606683 LOC110606687 LOC110607116 LOC110608002
LOC110608483 LOC110608621 LOC110608646 LOC110608663 LOC110608739 LOC110608775 LOC110609419 LOC110609579 LOC110609963 LOC110610523 LOC110610532 LOC110611073 LOC110611138 LOC110611167 LOC110611199 LOC110612223 LOC110612853 LOC110613036 LOC110613205 LOC110613936 LOC110614419 LOC110614670 LOC110615047 LOC110615176 LOC110615732
LOC110616129 LOC110616174 LOC110616530 LOC110616659 LOC110616881 LOC110616972 LOC110617112 LOC110617118 LOC110617971 LOC110618135 LOC110618482 LOC110619616 LOC110619950 LOC110620118 LOC110620541 LOC110620698 LOC110621028 LOC110621163 LOC110621290 LOC110621423 LOC110621480 LOC110621904 LOC110622261 LOC110622295 LOC110622535
LOC110622737 LOC110622977 LOC110623459 LOC110623477 LOC110623528 LOC110623589 LOC110623744 LOC110623871 LOC110625763 LOC110625945 LOC110626226 LOC110626300 LOC110627203 LOC110627976 LOC110628013 LOC110628027 LOC110628177 LOC110628503 LOC110629046 LOC110629541 LOC110629995 LOC110630749 LOC110631068 LOC110631152 manes.01g029000
manes.01g238100 manes.07g042200 manes.07g042400 manes.09g125000 manes.13g041100 manes.13g051400 manes.s015700 manes.s035900 manes.s084100 manes.s084200

Transcription factor (21):
- LOC110614832 (squamosa promoter-binding-like protein 8)
- LOC110610446 (squamosa promoter-binding protein 1)
- LOC110605283 (squamosa promoter-binding protein 1)
- LOC110630932 (squamosa promoter-binding-like protein 6)
- LOC110616561 (squamosa promoter-binding-like protein 8)
- LOC110615140 (squamosa promoter-binding-like protein 7)
- LOC110630516 (squamosa promoter-binding-like protein 16)
- LOC110628311 (squamosa promoter-binding-like protein 2)
- LOC110628587 (squamosa promoter-binding-like protein 16)
- LOC110601790 (squamosa promoter-binding-like protein 7)
- LOC110630147 (squamosa promoter-binding protein 1)
- LOC110610886 (squamosa promoter-binding-like protein 1)
- LOC110629844 (squamosa promoter-binding-like protein 2)
- LOC110616014 (squamosa promoter-binding-like protein 1)
- LOC110615909 (squamosa promoter-binding-like protein 14)
- LOC110622340 (squamosa promoter-binding-like protein 9)
- LOC110631361 (squamosa promoter-binding-like protein 6)
- LOC110616201 (squamosa promoter-binding-like protein 6)
- LOC110603540 (squamosa promoter-binding-like protein 3)
- LOC110611236 (squamosa promoter-binding-like protein 7)
- LOC110613606 (squamosa promoter-binding-like protein 1)

Transcription factor (35):
LOC110601758, LOC110602235, LOC110605169, LOC110606830, LOC110608760, LOC110609871, LOC110610120, LOC110612928, LOC110612963, LOC110613634, LOC110614699, LOC110614769, LOC110615069, LOC110615907, LOC110616706, LOC110617527, LOC110617590, LOC110618101, LOC110618144, LOC110619336, LOC110621222, LOC110623087, LOC110625060, LOC110625976, LOC110626762,
LOC110626857, LOC110627392, LOC110629108, LOC110629440, LOC110630151, LOC110630911, LOC110631234, LOC110631277, manes.05g123700, manes.14g058400

MYB transcription factor superfamily (278):
LOC110599620, LOC110599654, LOC110599877, LOC110599987, LOC110600002, LOC110600081, LOC110600211, LOC110600317, LOC110600323, LOC110600476, LOC110600497, LOC110600850, LOC110600922, LOC110601045, LOC110601109, LOC110601117, LOC110601171, LOC110601363, LOC110601449, LOC110601457, LOC110601479, LOC110601742, LOC110602015, LOC110602109, LOC110602318,
LOC110602565, LOC110602589, LOC110602594, LOC110602644, LOC110602691, LOC110602723, LOC110602726, LOC110602818, LOC110602900, LOC110603075, LOC110603197, LOC110603350, LOC110603384, LOC110603387, LOC110603570, LOC110603770, LOC110603771, LOC110603936, LOC110604105, LOC110604279, LOC110604400, LOC110604419, LOC110604466, LOC110604507, LOC110604571,
LOC110604642, LOC110604666, LOC110604734, LOC110604764, LOC110604857, LOC110604957, LOC110605021, LOC110605029, LOC110605264, LOC110605470, LOC110605537, LOC110605558, LOC110605584, LOC110605682, LOC110605761, LOC110605931, LOC110606107, LOC110606365, LOC110606441, LOC110606592, LOC110606627, LOC110606686, LOC110606869, LOC110606940, LOC110607055,
LOC110608493, LOC110608745, LOC110608791, LOC110609121, LOC110609167, LOC110609351, LOC110609421, LOC110609497, LOC110609678, LOC110609873, LOC110609995, LOC110610037, LOC110610132, LOC110610136, LOC110610275, LOC110610292, LOC110610549, LOC110610671, LOC110610763, LOC110610860, LOC110610866, LOC110611010, LOC110611129, LOC110611791, LOC110612325,
LOC110612424, LOC110612998, LOC110613484, LOC110613514, LOC110613596, LOC110613675, LOC110613715, LOC110613797, LOC110613955, LOC110613999, LOC110614065, LOC110614142, LOC110614440, LOC110614532, LOC110614610, LOC110614704, LOC110614811, LOC110615013, LOC110615067, LOC110615106, LOC110615110, LOC110615120, LOC110615123, LOC110615126, LOC110615228,
LOC110615339, LOC110615580, LOC110615673, LOC110615743, LOC110615843, LOC110615935, LOC110616052, LOC110616165, LOC110616331, LOC110616553, LOC110616560, LOC110616656, LOC110616675, LOC110616826, LOC110616890, LOC110616893, LOC110616910, LOC110617147, LOC110617148, LOC110617208, LOC110617211, LOC110617662, LOC110617926, LOC110618038, LOC110618041,
LOC110618083, LOC110618120, LOC110618160, LOC110618216, LOC110618256, LOC110618339, LOC110618846, LOC110619111, LOC110619160, LOC110619576, LOC110619808, LOC110620100, LOC110620232, LOC110620370, LOC110620378, LOC110620379, LOC110620470, LOC110620506, LOC110620710, LOC110621054, LOC110621091, LOC110621165, LOC110621246, LOC110621272, LOC110621299,
LOC110621311, LOC110621330, LOC110621406, LOC110621537, LOC110621722, LOC110621797, LOC110621883, LOC110621953, LOC110622051, LOC110622287, LOC110622339, LOC110622343, LOC110622356, LOC110622371, LOC110622438, LOC110622451, LOC110622595, LOC110622642, LOC110622843, LOC110622976, LOC110623106, LOC110623298, LOC110623422, LOC110623483, LOC110623562,
LOC110623626, LOC110623638, LOC110624050, LOC110624896, LOC110625353, LOC110625465, LOC110625466, LOC110625916, LOC110625996, LOC110626321, LOC110626354, LOC110626581, LOC110626627, LOC110626760, LOC110626832, LOC110627033, LOC110627060, LOC110627470, LOC110627498, LOC110627678, LOC110627752, LOC110627967, LOC110627968, LOC110628584, LOC110628597,
LOC110628739, LOC110628794, LOC110628862, LOC110628893, LOC110628915, LOC110629050, LOC110629264, LOC110629321, LOC110629408, LOC110629450, LOC110629575, LOC110629654, LOC110629665, LOC110629882, LOC110630066, LOC110630134, LOC110630416, LOC110630637, LOC110630661, LOC110630767, LOC110630771, LOC110631001, LOC110631036, LOC110631041, LOC110631049,
LOC110631072, LOC110631219, LOC110631263, LOC110631354, LOC110631408, LOC122721539, LOC122723644, manes.03g098700, manes.03g131000, manes.03g156900, manes.06g035600, manes.06g146700, manes.07g099800, manes.09g067200, manes.10g062800, manes.15g070500, manes.15g162900, manes.16g085200, manes.17g033000, manes.17g034300, manes.18g024300, manes.18g085700, manes.s020700, manes.s048300, manes.s051400,
manes.s062500, manes.s062600, manes.s107600

Transcription factor (35):
LOC110603400, LOC110603790, LOC110604282, LOC110605670, LOC110606341, LOC110606575, LOC110606904, LOC110609631, LOC110609684, LOC110612792, LOC110613012, LOC110613520, LOC110615981, LOC110618575, LOC110619333, LOC110619658, LOC110620250, LOC110620266, LOC110620670, LOC110622294, LOC110622375, LOC110622620, LOC110624078, LOC110624647, LOC110626951,
LOC110627036, LOC110628267, LOC110628876, LOC110629894, LOC110630590, manes.04g123200, manes.07g124500, manes.08g085700, manes.14g145100, manes.17g056000

Transcription factor (13):
- LOC110609662 (tubby-like F-box protein 5)
- LOC110611146 (tubby-like F-box protein 3)
- LOC110615628 (tubby-like F-box protein 3)
- LOC110606659 (tubby-like F-box protein 5)
- LOC110609183 (tubby-like F-box protein 8)
- LOC110601854 (tubby-like F-box protein 7)
- LOC110606588 (tubby-like F-box protein 8)
- LOC110615626 (tubby-like F-box protein 5)
- LOC110613225 (tubby-like protein 8)
- LOC110626273 (tubby-like protein 8)
- LOC110602176 (tubby-like F-box protein 3)
- LOC110611331 (tubby-like F-box protein 7)
- LOC110612180 (tubby-like F-box protein 3)

WRKY transcription factor activity (107):
- LOC110601388 (probable WRKY transcription factor 31)
- LOC110624083 (probable WRKY transcription factor 70)
- LOC110609125 (WRKY transcription factor 71)
- LOC110629365 (probable WRKY transcription factor 15)
- LOC110604387 (probable WRKY transcription factor 65)
- LOC110605859 (probable WRKY transcription factor 7)
- LOC110629784 (probable WRKY transcription factor 2)
- LOC110608579 (probable WRKY transcription factor 15)
- LOC110617016 (probable WRKY transcription factor 27)
- manes.s017200
- manes.14g018600
- LOC110627198 (probable WRKY transcription factor 29)
- LOC110622503 (WRKY DNA-binding transcription factor 70)
- LOC110618630 (WRKY DNA-binding transcription factor 70)
- LOC110615677 (probable WRKY transcription factor 2)
- LOC110609254 (probable WRKY transcription factor 53)
- LOC110602441 (probable WRKY transcription factor 20)
- manes.13g068100
- LOC110627429 (probable WRKY transcription factor 15)
- LOC110606609 (WRKY transcription factor WRKY24)
- LOC110623521 (probable WRKY transcription factor 30)
- LOC110622825 (probable WRKY transcription factor 12)
- LOC110604175 (probable WRKY transcription factor 51)
- LOC110630562 (WRKY transcription factor 1)
- manes.s015500
- LOC110628349 (WRKY transcription factor 1)
- LOC110620043 (WRKY DNA-binding transcription factor 70)
- LOC110602724 (probable WRKY transcription factor 50)
- LOC110616934 (probable WRKY transcription factor 30)
- LOC110630278 (probable WRKY transcription factor 75)
- LOC110617045 (probable WRKY transcription factor 56)
- LOC110616985 (WRKY transcription factor 72B)
- LOC110615612 (protein HAIKU1)
- LOC110616307 (probable WRKY transcription factor 53)
- LOC110630726 (probable WRKY transcription factor 27)
- LOC110622177 (probable WRKY transcription factor 39)
- LOC110599706 (WRKY transcription factor 72A)
- LOC110615501 (WRKY transcription factor 22)
- LOC110614243 (probable WRKY transcription factor 57)
- LOC110622985 (probable WRKY transcription factor 33)
- LOC110621592 (WRKY transcription factor 72A)
- LOC110604766 (probable WRKY transcription factor 75)
- LOC110627970 (probable WRKY transcription factor 13)
- LOC110614724 (probable WRKY transcription factor 21)
- LOC110601468 (probable WRKY transcription factor 75)
- LOC110604542 (WRKY transcription factor 28)
- LOC110627806 (probable WRKY transcription factor 51)
- LOC110611253 (probable WRKY transcription factor 21)
- LOC110627956 (probable WRKY transcription factor 75)
- LOC110630526 (probable WRKY transcription factor 4)
- LOC110603780 (probable WRKY transcription factor 40)
- LOC110605346 (VQ motif-containing protein 4)
- LOC110617177 (probable WRKY transcription factor 14)
- LOC110604559 (probable WRKY transcription factor 31)
- LOC110615564 (probable WRKY transcription factor 3)
- LOC122723343 (probable WRKY transcription factor 20)
- LOC110621777 (probable WRKY transcription factor 49)
- LOC110602513 (probable WRKY transcription factor 72)
- LOC110615593 (WRKY transcription factor 23)
- LOC110631303 (probable WRKY transcription factor 14)
- LOC110620454 (protein HAIKU1)
- LOC110627874 (WRKY transcription factor SUSIBA2)
- LOC110615072 (probable WRKY transcription factor 43)
- LOC110601688 (probable WRKY transcription factor 48)
- LOC110613087 (probable WRKY transcription factor 40)
- LOC110614786 (probable WRKY transcription factor 12)
- LOC110613421 (WRKY transcription factor 23)
- LOC110619370 (WRKY transcription factor 22)
- LOC110625167 (probable WRKY transcription factor 3)
- LOC110609651 (VQ motif-containing protein 9)
- LOC110614246 (probable WRKY transcription factor 35)
- LOC110603834 (WRKY transcription factor WRKY24)
- LOC110604092 (probable WRKY transcription factor 31)
- LOC110610985 (WRKY transcription factor WRKY24)
- LOC110610263 (WRKY transcription factor WRKY76)
- LOC110625259 (WRKY transcription factor 55)
- LOC110622160 (WRKY transcription factor 71)
- LOC110616186 (probable WRKY transcription factor 43)
- LOC110603146 (probable WRKY transcription factor 60)
- LOC110610755 (probable WRKY transcription factor 48)
- LOC110625054 (probable WRKY transcription factor 57)
- LOC110610174 (probable WRKY transcription factor 43)
- LOC110620634 (probable WRKY transcription factor 53)
- LOC110620237 (probable WRKY transcription factor 14)
- LOC110618450 (WRKY transcription factor 55)
- LOC110610492 (VQ motif-containing protein 19)
- LOC110600903 (WRKY transcription factor 28)
- LOC110609837 (probable WRKY transcription factor 26)
- LOC110622917 (probable WRKY transcription factor 11)
- LOC110602672 (VQ motif-containing protein 19)
- LOC110610033 (WRKY transcription factor 22)
- manes.s097400
- LOC110625299 (probable WRKY transcription factor 9)
- LOC110617083 (probable WRKY transcription factor 53)
- LOC110610262 (probable WRKY transcription factor 40)
- LOC110618414 (probable WRKY transcription factor 9)
- LOC110619843 (probable WRKY transcription factor 47)
- LOC110626614 (probable WRKY transcription factor 40)
- LOC110603865 (probable WRKY transcription factor 17)
- LOC110621275 (WRKY transcription factor 44)
- LOC110602889 (VQ motif-containing protein 4)
- LOC110628647 (probable WRKY transcription factor 31)
- LOC110605563 (probable WRKY transcription factor 72)
- LOC110609427 (probable WRKY transcription factor 4)
- LOC110616151 (probable WRKY transcription factor 7)
- LOC110610772 (probable WRKY transcription factor 50)
- LOC110614486 (probable WRKY transcription factor 47)

Transcription factor (13):
- LOC110600630 (putative two-component response regulator ARR21)
- LOC110601596 (two-component response regulator ORR21)
- LOC110601692 (two-component response regulator ARR1)
- LOC110603694 (two-component response regulator ARR12)
- LOC110605292 (two-component response regulator ORR21)
- LOC110611722 (two-component response regulator ARR2)

MapMan bin: RNA biosynthesis > transcriptional regulation
Identifier: 15.5
Parent bin: RNA biosynthesis
Child terms with annotated genes: RNA biosynthesis > transcriptional regulation > C2C2 transcription factor superfamily (129); RNA biosynthesis > transcriptional regulation > transcription factor (E2F) (7); RNA biosynthesis > transcriptional regulation > transcription factor (EIL) (6); RNA biosynthesis > transcriptional regulation > transcription factor (GRAS) (77); RNA biosynthesis > transcriptional regulation > transcription factor (HSF) (31); RNA biosynthesis > transcriptional regulation > transcription factor (MADS/AGL) (81); RNA biosynthesis > transcriptional regulation > transcription factor (C2H2-ZF) (147); RNA biosynthesis > transcriptional regulation > transcription factor (C3H-ZF) (46); RNA biosynthesis > transcriptional regulation > transcription factor (NAC) (110); RNA biosynthesis > transcriptional regulation > transcription factor (SBP) (21); RNA biosynthesis > transcriptional regulation > transcription factor (TCP) (35); RNA biosynthesis > transcriptional regulation > MYB  transcription factor superfamily (278); RNA biosynthesis > transcriptional regulation > transcription factor (Trihelix) (35); RNA biosynthesis > transcriptional regulation > transcription factor (TUB) (13); RNA biosynthesis > transcriptional regulation > WRKY transcription factor activity (107); RNA biosynthesis > transcriptional regulation > transcription factor (ARR-B) (13); RNA biosynthesis > transcriptional regulation > transcription factor (AS2/LOB) (56); RNA biosynthesis > transcriptional regulation > transcription factor (ARID) (7); RNA biosynthesis > transcriptional regulation > transcription factor (CAMTA) (6); RNA biosynthesis > transcriptional regulation > transcription factor (ELF3) (2); RNA biosynthesis > transcriptional regulation > transcription factor (GeBP) (7); RNA biosynthesis > transcriptional regulation > transcription factor (PHD) (8); RNA biosynthesis > transcriptional regulation > Homeobox  transcription factor superfamily (138); RNA biosynthesis > transcriptional regulation > transcription factor (bHLH) (206); RNA biosynthesis > transcriptional regulation > transcription factor (S1Fa) (2); RNA biosynthesis > transcriptional regulation > transcription factor (BBR/BPC) (6); RNA biosynthesis > transcriptional regulation > transcription factor (BSD) (10); RNA biosynthesis > transcriptional regulation > transcription factor (VOZ) (3); RNA biosynthesis > transcriptional regulation > phosphatase-type transcription factor (DBP) (10); RNA biosynthesis > transcriptional regulation > transcription factor (BZR) (12); RNA biosynthesis > transcriptional regulation > transcription factor (LFY) (2); RNA biosynthesis > transcriptional regulation > transcription factor (LIM) (11); RNA biosynthesis > transcriptional regulation > transcription factor (HRT) (1); RNA biosynthesis > transcriptional regulation > bZIP  transcription factor superfamily (89); RNA biosynthesis > transcriptional regulation > transcription factor (PLATZ) (20); RNA biosynthesis > transcriptional regulation > transcription factor (ULT) (3); RNA biosynthesis > transcriptional regulation > transcription factor (TIFY) (19); RNA biosynthesis > transcriptional regulation > transcription factor (FRS/FRF) (36); RNA biosynthesis > transcriptional regulation > transcription factor (SRS) (8); RNA biosynthesis > transcriptional regulation > transcription factor (SAP) (2); RNA biosynthesis > transcriptional regulation > transcription factor (HUA2) (4); RNA biosynthesis > transcriptional regulation > transcription factor (DPB3) (2); RNA biosynthesis > transcriptional regulation > plant-specific transcription factor (ALOG) (16); RNA biosynthesis > transcriptional regulation > NF-Y transcription factor complex (36); RNA biosynthesis > transcriptional regulation > B3  transcription factor superfamily (75); RNA biosynthesis > transcriptional regulation > GRF-GIF transcription factor complex (20); RNA biosynthesis > transcriptional regulation > transcriptional repression (54); RNA biosynthesis > transcriptional regulation > transcriptional co-activator (BET/GTE) (10); RNA biosynthesis > transcriptional regulation > transcriptional co-activator (P15) (3); RNA biosynthesis > transcriptional regulation > transcriptional co-regulator (OFP) (23); RNA biosynthesis > transcriptional regulation > transcriptional co-regulator (Pirin) (4); RNA biosynthesis > transcriptional regulation > transcriptional co-regulator (Oberon) (6); RNA biosynthesis > transcriptional regulation > NIN-like  transcription factor superfamily (13); RNA biosynthesis > transcriptional regulation > AP2/ERF  transcription factor superfamily (188); RNA biosynthesis > transcriptional regulation > AHL transcription factor superfamily (41); RNA biosynthesis > transcriptional regulation > transcription factor (TCX/CPP) (9)
